Organism: Eucalyptus grandis
Source: MapMan bin assignment (PLAZA 5.0)

Subgroup 1 (1):
LOC104426048

N-acetylglucosamine transferase (1):
LOC104428688

Subgroup 3 (1):
LOC104414899

MapMan bin: Protein modification > glycosylation > O-linked glycosylation > serine/threonine O-linked glycosylation
Identifier: 18.1.2.2
Parent bin: Protein modification > glycosylation > O-linked glycosylation
Child terms with annotated genes: Protein modification > glycosylation > O-linked glycosylation > serine/threonine O-linked glycosylation > O-fucosyltransferase (SPY) (1); Protein modification > glycosylation > O-linked glycosylation > serine/threonine O-linked glycosylation > N-acetylglucosamine transferase (SEC) (1); Protein modification > glycosylation > O-linked glycosylation > serine/threonine O-linked glycosylation > O-fucosyltransferase (OFT1) (1)
